Clusters of the STRING functional association network
Organism: Planococcus rifietoensis
Each line gives the genes, then the name.

ALS74911.1 (Hypothetical protein); ALS74912.1 (Two-component system response regulator); ALS74920.1 (Oxidoreductase); ALS75033.1 (Ribose ABC transporter substrate-binding protein); ALS75034.1 (AraC family transcriptional regulator); ALS75035.1 (Histidine kinase); ALS77011.1 (Sugar ABC transporter substrate-binding protein); ALS75036.1 (ABC transporter permease); ALS75037.1 (ABC transporter ATP-binding protein); ALS75038.1 (Sugar ABC transporter substrate-binding protein); ALS75611.1 (Xylose isomerase); ALS75612.1 (Transcriptional regulator); ALS75613.1 (LacI family transcriptional regulator); ALS75614.1 (ABC transporter); ALS77050.1 (Ribose ABC transporter permease); ALS75615.1 (Dehydrogenase); ALS76101.1 (Transcriptional regulator); rbsK (Ribokinase); rbsD (Ribose pyranase); rbsA (D-ribose transporter ATP-binding protein); rbsC (Ribose ABC transporter permease); ALS76105.1 (D-ribose ABC transporter substrate-binding protein); ALS76440.2 (Hypothetical protein); ALS76718.1 (Dehydrogenase) -> Mixed, incl. Periplasmic binding protein-like I, and Pentose transmembrane transport
ALS75033.1 (Ribose ABC transporter substrate-binding protein); ALS75034.1 (AraC family transcriptional regulator); ALS75035.1 (Histidine kinase); ALS77011.1 (Sugar ABC transporter substrate-binding protein); ALS75036.1 (ABC transporter permease); ALS75037.1 (ABC transporter ATP-binding protein); ALS75038.1 (Sugar ABC transporter substrate-binding protein); ALS75613.1 (LacI family transcriptional regulator); ALS75614.1 (ABC transporter); ALS77050.1 (Ribose ABC transporter permease); ALS76101.1 (Transcriptional regulator); rbsK (Ribokinase); rbsD (Ribose pyranase); rbsA (D-ribose transporter ATP-binding protein); rbsC (Ribose ABC transporter permease); ALS76105.1 (D-ribose ABC transporter substrate-binding protein) -> Mixed, incl. Periplasmic binding protein domain, and Pentose transmembrane transport
rbsK (Ribokinase); rbsD (Ribose pyranase); rbsA (D-ribose transporter ATP-binding protein); rbsC (Ribose ABC transporter permease); ALS76105.1 (D-ribose ABC transporter substrate-binding protein) -> D-ribose metabolic process, and Pentose transmembrane transport
ALS75033.1 (Ribose ABC transporter substrate-binding protein); ALS75034.1 (AraC family transcriptional regulator); ALS75035.1 (Histidine kinase); ALS77011.1 (Sugar ABC transporter substrate-binding protein); ALS75036.1 (ABC transporter permease); ALS75037.1 (ABC transporter ATP-binding protein); ALS75038.1 (Sugar ABC transporter substrate-binding protein) -> Mixed, incl. Periplasmic binding protein domain, and Histidine kinase
ALS74920.1 (Oxidoreductase); ALS75611.1 (Xylose isomerase); ALS75615.1 (Dehydrogenase); ALS76440.2 (Hypothetical protein); ALS76718.1 (Dehydrogenase) -> Gfo/Idh/MocA-like oxidoreductase, N-terminal, and Xylose isomerase-like TIM barrel
rpsU (30S ribosomal protein S21); rpsT (30S ribosomal protein S20); rpmH (50S ribosomal protein L34); rpmE (50S ribosomal protein L31); rpmB (50S ribosomal protein L28) -> L28p-like, and Ribosome
ALS74024.1 (Thioredoxin); ALS74414.1 (Catabolite control protein A); ALS74728.1 (LacI family transcriptional regulator); ALS75000.1 (Citrate transporter); ALS75002.1 (LacI family transcriptional regulator) -> Helix_turn _helix lactose operon repressor, and Citrate transporter-like domain
ALS74446.1 (Gamma carbonic anhydrase family protein); ALS74658.1 (Methyltransferase type 12); ALS74659.1 (FAD-dependent oxidoreductase); psuG (Pseudouridine-5-phosphate glycosidase); ALS74661.1 (Carbohydrate kinase); ALS74662.1 (Peptidase M29); ALS74663.1 (Rod-share determining protein MreBH); ALS74664.1 (Carbonic anhydrase); ALS75596.1 (Ribosylpyrimidine nucleosidase); ALS75597.1 (Epimerase) -> Mixed, incl. Actin, and Peptidase M29
ALS74658.1 (Methyltransferase type 12); ALS74659.1 (FAD-dependent oxidoreductase); psuG (Pseudouridine-5-phosphate glycosidase); ALS74661.1 (Carbohydrate kinase); ALS74662.1 (Peptidase M29) -> Mixed, incl. Peptidase M29, and FAD-binding domain
ALS74136.1 (Hypothetical protein); ALS74385.1 (Hypothetical protein); ALS74386.1 (Metal-dependent hydrolase); ALS74387.1 (Metallopeptidase); ALS74427.1 (Hypothetical protein); trmB (tRNA (guanine-N7)-methyltransferase); ALS74429.1 (Transcription regulator); ALS74430.1 (ABC transporter permease); ALS74431.1 (D-alanine aminotransferase); ALS74432.1 (Diguanylate cyclase); pepA (Aminopeptidase); ALS74572.1 (Peptidase); ALS76984.1 (Succinyl-diaminopimelate desuccinylase); ALS74949.1 (X-prolyl-dipeptidyl aminopeptidase); ALS75088.1 (Oxidoreductase); ALS75258.1 (Hypothetical protein); ALS75259.1 (alpha-L-glutamate ligase); ALS75260.1 (Thioesterase); ALS75639.1 (Hypothetical protein); ALS75722.1 (Gamma-glutamyltransferase); ALS77058.1 (Chromate transporter); ALS75723.1 (Transporter); ALS75724.1 (Elongation factor G-binding protein); ALS76606.1 (Hypothetical protein); pcp (Peptidase C15) -> Mixed, incl. Exopeptidase activity, and Omega peptidase activity
ALS74136.1 (Hypothetical protein); ALS74385.1 (Hypothetical protein); ALS74386.1 (Metal-dependent hydrolase); ALS74387.1 (Metallopeptidase); ALS74427.1 (Hypothetical protein); trmB (tRNA (guanine-N7)-methyltransferase); ALS74429.1 (Transcription regulator); ALS74430.1 (ABC transporter permease); ALS74431.1 (D-alanine aminotransferase); ALS74432.1 (Diguanylate cyclase); ALS76984.1 (Succinyl-diaminopimelate desuccinylase); ALS74949.1 (X-prolyl-dipeptidyl aminopeptidase); ALS75088.1 (Oxidoreductase) -> Mixed, incl. Exopeptidase activity, and RNA (guanine-N7)-methylation
ALS74427.1 (Hypothetical protein); trmB (tRNA (guanine-N7)-methyltransferase); ALS74429.1 (Transcription regulator); ALS74430.1 (ABC transporter permease); ALS74431.1 (D-alanine aminotransferase); ALS75088.1 (Oxidoreductase) -> Mixed, incl. RNA (guanine-N7)-methylation, and Ligase activity, forming phosphoric ester bonds
pepA (Aminopeptidase); ALS74572.1 (Peptidase); ALS75258.1 (Hypothetical protein); ALS75259.1 (alpha-L-glutamate ligase); ALS75260.1 (Thioesterase); ALS75639.1 (Hypothetical protein); ALS75722.1 (Gamma-glutamyltransferase); ALS77058.1 (Chromate transporter); ALS75723.1 (Transporter); ALS75724.1 (Elongation factor G-binding protein); ALS76606.1 (Hypothetical protein); pcp (Peptidase C15) -> Mixed, incl. Omega peptidase activity, and Chromate transport
pepA (Aminopeptidase); ALS75722.1 (Gamma-glutamyltransferase); ALS77058.1 (Chromate transporter); ALS75723.1 (Transporter); ALS75724.1 (Elongation factor G-binding protein) -> Chromate transport, and Macro domain-like
ALS73842.1 (Acyl-phosphate glycerol 3-phosphate acyltransferase); gpsA (Glycerol-3-phosphate dehydrogenase); ALS73928.1 (Acyl-phosphate glycerol 3-phosphate acyltransferase); plsY (Glycerol-3-phosphate acyltransferase); ALS74159.1 (Hypothetical protein); ALS74445.1 (Lysophospholipase); ALS74684.1 (Lipid kinase); ALS74927.1 (Hypothetical protein); ALS74928.1 (Hypothetical protein); ALS74929.1 (RNase III inhibitor); glpK (Glycerol kinase); ALS77002.1 (Aquaporin); ALS74931.1 (Thiamine biosynthesis protein ThiJ); ALS74932.1 (Hypothetical protein); ALS75098.1 (Diacylglycerol kinase); ALS75284.1 (Thioesterase); ALS75286.1 (TspO protein); ALS75287.1 (Hypothetical protein); ALS75288.1 (Hypothetical protein); ALS75290.1 (Hypothetical protein); ALS75846.1 (Hypothetical protein); ALS76168.1 (Hypothetical protein); plsY-2 (Acyl-phosphate glycerol 3-phosphate acyltransferase); ALS76534.1 (Hypothetical protein); ALS76535.1 (Glycerol-3-phosphate responsive antiterminator GlpP); ALS76536.1 (Aquaporin); glpK-2 (Glycerol kinase); ALS76538.1 (Glycerol-3-phosphate dehydrogenase); ALS76539.1 (Hypothetical protein); ALS76540.1 (Acid phosphatase); ALS76541.1 (Hypothetical protein); ALS76789.1 (Glycerophosphodiester phosphodiesterase); plsX (Phosphate acyltransferase) -> Mixed, incl. Glycerophospholipid metabolism, and Glycerol metabolism
ALS73842.1 (Acyl-phosphate glycerol 3-phosphate acyltransferase); gpsA (Glycerol-3-phosphate dehydrogenase); ALS73928.1 (Acyl-phosphate glycerol 3-phosphate acyltransferase); plsY (Glycerol-3-phosphate acyltransferase); ALS74159.1 (Hypothetical protein); ALS74445.1 (Lysophospholipase); ALS74684.1 (Lipid kinase); ALS74927.1 (Hypothetical protein); ALS74928.1 (Hypothetical protein); ALS74929.1 (RNase III inhibitor); glpK (Glycerol kinase); ALS77002.1 (Aquaporin); ALS74931.1 (Thiamine biosynthesis protein ThiJ); ALS74932.1 (Hypothetical protein); ALS75098.1 (Diacylglycerol kinase); ALS75846.1 (Hypothetical protein); ALS76168.1 (Hypothetical protein); plsY-2 (Acyl-phosphate glycerol 3-phosphate acyltransferase); ALS76534.1 (Hypothetical protein); ALS76535.1 (Glycerol-3-phosphate responsive antiterminator GlpP); ALS76536.1 (Aquaporin); glpK-2 (Glycerol kinase); ALS76538.1 (Glycerol-3-phosphate dehydrogenase); ALS76539.1 (Hypothetical protein); ALS76540.1 (Acid phosphatase); ALS76541.1 (Hypothetical protein); ALS76789.1 (Glycerophosphodiester phosphodiesterase); plsX (Phosphate acyltransferase) -> Mixed, incl. Glycerophospholipid metabolism, and Glycerol metabolism
ALS73842.1 (Acyl-phosphate glycerol 3-phosphate acyltransferase); gpsA (Glycerol-3-phosphate dehydrogenase); ALS73928.1 (Acyl-phosphate glycerol 3-phosphate acyltransferase); plsY (Glycerol-3-phosphate acyltransferase); ALS74159.1 (Hypothetical protein); ALS74445.1 (Lysophospholipase); ALS74684.1 (Lipid kinase); glpK (Glycerol kinase); ALS77002.1 (Aquaporin); ALS75098.1 (Diacylglycerol kinase); ALS75846.1 (Hypothetical protein); ALS76168.1 (Hypothetical protein); plsY-2 (Acyl-phosphate glycerol 3-phosphate acyltransferase); ALS76534.1 (Hypothetical protein); ALS76535.1 (Glycerol-3-phosphate responsive antiterminator GlpP); ALS76536.1 (Aquaporin); glpK-2 (Glycerol kinase); ALS76538.1 (Glycerol-3-phosphate dehydrogenase); ALS76789.1 (Glycerophosphodiester phosphodiesterase); plsX (Phosphate acyltransferase) -> Glycerophospholipid metabolism, and Glycerol metabolism
ALS74159.1 (Hypothetical protein); ALS74445.1 (Lysophospholipase); glpK (Glycerol kinase); ALS77002.1 (Aquaporin); ALS76168.1 (Hypothetical protein); ALS76534.1 (Hypothetical protein); ALS76535.1 (Glycerol-3-phosphate responsive antiterminator GlpP); ALS76536.1 (Aquaporin); glpK-2 (Glycerol kinase); ALS76538.1 (Glycerol-3-phosphate dehydrogenase); ALS76789.1 (Glycerophosphodiester phosphodiesterase) -> Mixed, incl. Glycerol metabolism, and Glycerophosphodiester phosphodiesterase domain
glpK (Glycerol kinase); ALS77002.1 (Aquaporin); ALS76536.1 (Aquaporin); glpK-2 (Glycerol kinase); ALS76538.1 (Glycerol-3-phosphate dehydrogenase) -> Alditol catabolic process, and Aquaporin-like
ALS73842.1 (Acyl-phosphate glycerol 3-phosphate acyltransferase); gpsA (Glycerol-3-phosphate dehydrogenase); ALS73928.1 (Acyl-phosphate glycerol 3-phosphate acyltransferase); ALS74684.1 (Lipid kinase); ALS75098.1 (Diacylglycerol kinase) -> Phosphatidic acid metabolic process, and Diacylglycerol kinase catalytic domain (presumed)
ALS74927.1 (Hypothetical protein); ALS74928.1 (Hypothetical protein); ALS74929.1 (RNase III inhibitor); ALS74931.1 (Thiamine biosynthesis protein ThiJ); ALS74932.1 (Hypothetical protein) -> Mixed, incl. Macro domain-like, and Host cell surface-exposed lipoprotein
ALS75284.1 (Thioesterase); ALS75286.1 (TspO protein); ALS75287.1 (Hypothetical protein); ALS75288.1 (Hypothetical protein); ALS75290.1 (Hypothetical protein) -> Mixed, incl. acyl-CoA hydrolase activity, and TspO/MBR-related superfamily
ALS74176.1 (Hypothetical protein); ALS74188.1 (Hypothetical protein); ALS74263.1 (Cysteine desulfurase NifS); thiI (Thiamine biosynthesis protein ThiI); ALS74401.1 (Aminotransferase class V); ALS74487.1 (Hypothetical protein); ALS74488.1 (Hypothetical protein); ALS74500.1 (Hypothetical protein); ALS74501.1 (Fe-S cluster assembly protein SufB); ALS74502.1 (Iron-sulfur cluster assembly scaffold protein NifU); ALS74503.1 (Cysteine desulfurase); ALS74504.1 (Fe-S cluster assembly protein SufD); ALS74505.1 (Fe-S cluster assembly ATPase SufC); ALS74602.1 (Universal stress protein); ALS74653.1 (ATPase); ALS74838.1 (Cysteine desulfurase); ALS75080.1 (CsoR family transcriptional regulator); ALS75081.1 (Copper resistance protein CopZ); ALS75082.1 (ATPase P); ALS75083.1 (Multidrug transporter); ALS75110.1 (Acetyltransferase); ALS75111.1 (Cadmium transporter); ALS75112.1 (ArsR family transcriptional regulator); ALS75113.1 (Universal stress protein); ALS77016.1 (Aminopeptidase); ALS75123.1 (Arsenic transporter); ALS75124.1 (Transcriptional regulator); ALS75126.1 (3-methyladenine DNA glycosylase); ALS75733.1 (MFS transporter); ALS75734.1 (ArsR family transcriptional regulator); ALS75735.1 (Hypothetical protein); ALS75736.1 (DNA mismatch repair protein MutT); ALS75737.1 (Peptidase); ALS75768.1 (Arsenic resistance protein); ALS75901.1 (DJ-1/PfpI family protein); ALS75902.1 (Hypothetical protein); ALS75903.1 (Rrf2 family transcriptional regulator); ALS75904.1 (Pyridine nucleotide-disulfide oxidoreductase); ALS75905.1 (Hypothetical protein); ALS76043.1 (Hypothetical protein); ALS76044.1 (Hypothetical protein); ALS76046.1 (Hypothetical protein); ALS76047.1 (Rhodanese); ALS76048.1 (Rhodanese); ALS76049.1 (Hypothetical protein); ALS76050.1 (Hypothetical protein); ALS76051.1 (Hypothetical protein); ALS76052.1 (Hypothetical protein); ALS76073.1 (Superoxide dismutase); ALS76099.1 (Zn-dependent hydrolase); ALS76375.1 (ATPase); ALS76584.1 (ArsR family transcriptional regulator); arsC (Arsenate reductase); ALS76586.1 (Transcriptional regulator); ALS76587.1 (Arsenical pump-driving ATPase); ALS76588.1 (Protein tyrosine phosphatase); ALS76589.1 (Hypothetical protein); ALS76675.1 (Peroxiredoxin); AUC31_16325 (ATP-dependent chaperone ClpB) -> Mixed, incl. Iron-sulfur cluster assembly, and Rhodanese-like domain
ALS74176.1 (Hypothetical protein); ALS74188.1 (Hypothetical protein); ALS74263.1 (Cysteine desulfurase NifS); thiI (Thiamine biosynthesis protein ThiI); ALS74401.1 (Aminotransferase class V); ALS74487.1 (Hypothetical protein); ALS74488.1 (Hypothetical protein); ALS74500.1 (Hypothetical protein); ALS74501.1 (Fe-S cluster assembly protein SufB); ALS74502.1 (Iron-sulfur cluster assembly scaffold protein NifU); ALS74503.1 (Cysteine desulfurase); ALS74504.1 (Fe-S cluster assembly protein SufD); ALS74505.1 (Fe-S cluster assembly ATPase SufC); ALS74838.1 (Cysteine desulfurase); ALS75733.1 (MFS transporter); ALS75734.1 (ArsR family transcriptional regulator); ALS75735.1 (Hypothetical protein); ALS75736.1 (DNA mismatch repair protein MutT); ALS75737.1 (Peptidase); ALS75901.1 (DJ-1/PfpI family protein); ALS75902.1 (Hypothetical protein); ALS75903.1 (Rrf2 family transcriptional regulator); ALS75904.1 (Pyridine nucleotide-disulfide oxidoreductase); ALS75905.1 (Hypothetical protein); ALS76043.1 (Hypothetical protein); ALS76044.1 (Hypothetical protein); ALS76046.1 (Hypothetical protein); ALS76047.1 (Rhodanese); ALS76048.1 (Rhodanese); ALS76049.1 (Hypothetical protein); ALS76050.1 (Hypothetical protein); ALS76051.1 (Hypothetical protein); ALS76052.1 (Hypothetical protein); ALS76099.1 (Zn-dependent hydrolase); ALS76675.1 (Peroxiredoxin); AUC31_16325 (ATP-dependent chaperone ClpB) -> Mixed, incl. Iron-sulfur cluster assembly, and Rhodanese-like domain
ALS74176.1 (Hypothetical protein); ALS74188.1 (Hypothetical protein); ALS74263.1 (Cysteine desulfurase NifS); thiI (Thiamine biosynthesis protein ThiI); ALS74401.1 (Aminotransferase class V); ALS74487.1 (Hypothetical protein); ALS74488.1 (Hypothetical protein); ALS74500.1 (Hypothetical protein); ALS74501.1 (Fe-S cluster assembly protein SufB); ALS74502.1 (Iron-sulfur cluster assembly scaffold protein NifU); ALS74503.1 (Cysteine desulfurase); ALS74504.1 (Fe-S cluster assembly protein SufD); ALS74505.1 (Fe-S cluster assembly ATPase SufC); ALS74838.1 (Cysteine desulfurase); ALS75733.1 (MFS transporter); ALS75734.1 (ArsR family transcriptional regulator); ALS75735.1 (Hypothetical protein); ALS75736.1 (DNA mismatch repair protein MutT); ALS75737.1 (Peptidase); ALS76043.1 (Hypothetical protein); ALS76044.1 (Hypothetical protein); ALS76046.1 (Hypothetical protein); ALS76047.1 (Rhodanese); ALS76048.1 (Rhodanese); ALS76049.1 (Hypothetical protein); ALS76050.1 (Hypothetical protein); ALS76051.1 (Hypothetical protein); ALS76052.1 (Hypothetical protein); ALS76099.1 (Zn-dependent hydrolase); ALS76675.1 (Peroxiredoxin); AUC31_16325 (ATP-dependent chaperone ClpB) -> Mixed, incl. Iron-sulfur cluster assembly, and Rhodanese-like domain
ALS74176.1 (Hypothetical protein); ALS74188.1 (Hypothetical protein); ALS74263.1 (Cysteine desulfurase NifS); thiI (Thiamine biosynthesis protein ThiI); ALS74401.1 (Aminotransferase class V); ALS74487.1 (Hypothetical protein); ALS74488.1 (Hypothetical protein); ALS74500.1 (Hypothetical protein); ALS74501.1 (Fe-S cluster assembly protein SufB); ALS74502.1 (Iron-sulfur cluster assembly scaffold protein NifU); ALS74503.1 (Cysteine desulfurase); ALS74504.1 (Fe-S cluster assembly protein SufD); ALS74505.1 (Fe-S cluster assembly ATPase SufC); ALS74838.1 (Cysteine desulfurase); ALS76043.1 (Hypothetical protein); ALS76044.1 (Hypothetical protein); ALS76046.1 (Hypothetical protein); ALS76047.1 (Rhodanese); ALS76048.1 (Rhodanese); ALS76049.1 (Hypothetical protein); ALS76050.1 (Hypothetical protein); ALS76051.1 (Hypothetical protein); ALS76052.1 (Hypothetical protein); ALS76099.1 (Zn-dependent hydrolase); ALS76675.1 (Peroxiredoxin); AUC31_16325 (ATP-dependent chaperone ClpB) -> Iron-sulfur cluster assembly, and Rhodanese-like domain
ALS74176.1 (Hypothetical protein); ALS74188.1 (Hypothetical protein); ALS74263.1 (Cysteine desulfurase NifS); thiI (Thiamine biosynthesis protein ThiI); ALS74401.1 (Aminotransferase class V); ALS74487.1 (Hypothetical protein); ALS74488.1 (Hypothetical protein); ALS74838.1 (Cysteine desulfurase); ALS76043.1 (Hypothetical protein); ALS76044.1 (Hypothetical protein); ALS76046.1 (Hypothetical protein); ALS76047.1 (Rhodanese); ALS76048.1 (Rhodanese); ALS76049.1 (Hypothetical protein); ALS76050.1 (Hypothetical protein); ALS76051.1 (Hypothetical protein); ALS76052.1 (Hypothetical protein); ALS76099.1 (Zn-dependent hydrolase); ALS76675.1 (Peroxiredoxin) -> Rhodanese-like domain, and Sulfur relay system
ALS74176.1 (Hypothetical protein); ALS74188.1 (Hypothetical protein); ALS76043.1 (Hypothetical protein); ALS76044.1 (Hypothetical protein); ALS76046.1 (Hypothetical protein); ALS76047.1 (Rhodanese); ALS76048.1 (Rhodanese); ALS76049.1 (Hypothetical protein); ALS76050.1 (Hypothetical protein); ALS76052.1 (Hypothetical protein); ALS76099.1 (Zn-dependent hydrolase); ALS76675.1 (Peroxiredoxin) -> Rhodanese-like domain, and Sulfite exporter TauE/SafE
ALS76046.1 (Hypothetical protein); ALS76047.1 (Rhodanese); ALS76048.1 (Rhodanese); ALS76049.1 (Hypothetical protein); ALS76050.1 (Hypothetical protein); ALS76052.1 (Hypothetical protein); ALS76675.1 (Peroxiredoxin) -> Rhodanese-like domain, and Sulfite exporter TauE/SafE
ALS74263.1 (Cysteine desulfurase NifS); thiI (Thiamine biosynthesis protein ThiI); ALS74401.1 (Aminotransferase class V); ALS74838.1 (Cysteine desulfurase); ALS76051.1 (Hypothetical protein) -> Sulfur relay system
ALS74501.1 (Fe-S cluster assembly protein SufB); ALS74502.1 (Iron-sulfur cluster assembly scaffold protein NifU); ALS74503.1 (Cysteine desulfurase); ALS74504.1 (Fe-S cluster assembly protein SufD); ALS74505.1 (Fe-S cluster assembly ATPase SufC) -> SUF system FeS cluster assembly, SufBD, and Aminotransferase class-V, pyridoxal-phosphate binding site
ALS75733.1 (MFS transporter); ALS75734.1 (ArsR family transcriptional regulator); ALS75735.1 (Hypothetical protein); ALS75736.1 (DNA mismatch repair protein MutT); ALS75737.1 (Peptidase) -> Mixed, incl. Peptidase S51, and Homoserine kinase activity
ALS75901.1 (DJ-1/PfpI family protein); ALS75902.1 (Hypothetical protein); ALS75903.1 (Rrf2 family transcriptional regulator); ALS75904.1 (Pyridine nucleotide-disulfide oxidoreductase); ALS75905.1 (Hypothetical protein) -> Mixed, incl. Ribosomal RNA adenine dimethylase, and Transcription regulator Rrf2-type, conserved site
ALS74602.1 (Universal stress protein); ALS74653.1 (ATPase); ALS75080.1 (CsoR family transcriptional regulator); ALS75081.1 (Copper resistance protein CopZ); ALS75082.1 (ATPase P); ALS75083.1 (Multidrug transporter); ALS75110.1 (Acetyltransferase); ALS75111.1 (Cadmium transporter); ALS75112.1 (ArsR family transcriptional regulator); ALS75113.1 (Universal stress protein); ALS77016.1 (Aminopeptidase); ALS75123.1 (Arsenic transporter); ALS75124.1 (Transcriptional regulator); ALS75126.1 (3-methyladenine DNA glycosylase); ALS75768.1 (Arsenic resistance protein); ALS76073.1 (Superoxide dismutase); ALS76375.1 (ATPase); ALS76584.1 (ArsR family transcriptional regulator); arsC (Arsenate reductase); ALS76586.1 (Transcriptional regulator); ALS76587.1 (Arsenical pump-driving ATPase); ALS76588.1 (Protein tyrosine phosphatase); ALS76589.1 (Hypothetical protein) -> Mixed, incl. Response to arsenic-containing substance, and P-type ATPase, subfamily IB
ALS74602.1 (Universal stress protein); ALS74653.1 (ATPase); ALS75080.1 (CsoR family transcriptional regulator); ALS75081.1 (Copper resistance protein CopZ); ALS75082.1 (ATPase P); ALS75083.1 (Multidrug transporter); ALS75110.1 (Acetyltransferase); ALS75111.1 (Cadmium transporter); ALS75112.1 (ArsR family transcriptional regulator); ALS75113.1 (Universal stress protein); ALS77016.1 (Aminopeptidase); ALS76073.1 (Superoxide dismutase); ALS76375.1 (ATPase) -> Mixed, incl. P-type ATPase, subfamily IB, and UspA
ALS75080.1 (CsoR family transcriptional regulator); ALS75081.1 (Copper resistance protein CopZ); ALS75082.1 (ATPase P); ALS76073.1 (Superoxide dismutase); ALS76375.1 (ATPase) -> Copper ion transmembrane transport, and Copper
ALS74602.1 (Universal stress protein); ALS75110.1 (Acetyltransferase); ALS75111.1 (Cadmium transporter); ALS75112.1 (ArsR family transcriptional regulator); ALS75113.1 (Universal stress protein); ALS77016.1 (Aminopeptidase) -> Mixed, incl. UspA, and P-type ATPase, subfamily IB
ALS75768.1 (Arsenic resistance protein); ALS76584.1 (ArsR family transcriptional regulator); arsC (Arsenate reductase); ALS76586.1 (Transcriptional regulator); ALS76587.1 (Arsenical pump-driving ATPase); ALS76588.1 (Protein tyrosine phosphatase); ALS76589.1 (Hypothetical protein) -> Response to arsenic-containing substance, and FeS cluster biogenesis
msrA (Methionine sulfoxide reductase A); msrB (Methionine sulfoxide reductase B); msrA-2 (Methionine sulfoxide reductase A); ALS74021.1 (Cytochrome c oxidase assembly protein); ALS74175.1 (Ribonucleotide-diphosphate reductase subunit alpha); ALS74422.1 (Thioredoxin); ALS74450.1 (DNA starvation/stationary phase protection protein); ALS74486.1 (NUDIX hydrolase); ALS76973.1 (NADH dehydrogenase); ALS74490.1 (NADH dehydrogenase); ALS74511.1 (Thioredoxin); ALS74512.1 (Hypothetical protein); ALS74514.1 (Hypothetical protein); ALS74518.1 (Thiol-disulfide isomerase); ALS74520.1 (Hypothetical protein); ALS74540.1 (Thiol-disulfide isomerase); ALS74685.1 (Thioredoxin); ALS74773.1 (Phosphoesterase); ALS74774.1 (Hypothetical protein); msrA-3 (Peptide methionine sulfoxide reductase); ALS75120.1 (Disulfide bond formation protein DsbA); ALS75255.1 (Catalase); ALS75556.1 (Glutathione peroxidase); ALS75609.1 (Alkyl hydroperoxide reductase subunit F); ALS75610.1 (Alkyl hydroperoxide reductase); katG (Hydroperoxidase); ALS75690.1 (Cytochrome C oxidase subunit II); ALS75693.1 (Isoprenylcysteine carboxyl methyltransferase); ALS75694.1 (Osmotically inducible protein C); ALS75695.1 (MarR family transcriptional regulator); ALS75696.1 (Glutathione peroxidase); ALS75697.1 (Hypothetical protein); ALS75698.1 (acyl-CoA thioesterase); ALS75699.1 (Ribonucleotide-diphosphate reductase subunit alpha); ALS75700.1 (Ribonucleotide-diphosphate reductase subunit beta); ALS77056.1 (Hypothetical protein); ALS75701.1 (Hypothetical protein); ALS75702.1 (Hypothetical protein); msrA-4 (Methionine sulfoxide reductase A); ALS77076.1 (Hypothetical protein); ALS75937.1 (Hypothetical protein); ALS75938.1 (Hypothetical protein); ALS75939.1 (Hypothetical protein); ALS75988.1 (Catalase); ALS76036.1 (Hypothetical protein); msrA-5 (Peptide methionine sulfoxide reductase); ALS76121.1 (Catalase); ALS76127.1 (Hypothetical protein); hmp (Nitric oxide dioxygenase); ALS77099.1 (Rrf2 family transcriptional regulator) -> Mixed, incl. Response to oxidative stress, and Thioredoxin-like superfamily
